A KEGG organism pathway
Organism: Halothiobacillus diazotrophicus (Prokaryotes > Bacteria > other Gammaproteobacteria > Halothiobacillus)
The steps and any description are KEGG's general ones. This genome's genes are matched to them by orthology.

Reaction sequence 1:
(1) alpha-D-Glucose => alpha-D-Glucose 6-phosphate. ATP + alpha-D-Glucose <=> ADP + alpha-D-Glucose 6-phosphate (R01786, EC 2.7.1.2). Catalysed by glucokinase: A9404_05870.
(2) alpha-D-Glucose 6-phosphate <=> D-Fructose 6-phosphate (R13199, EC 5.3.1.9). Catalysed by glucose-6-phosphate isomerase: A9404_01275.
(3) D-Fructose 6-phosphate => D-Fructose 1,6-bisphosphate. ATP + D-Fructose 6-phosphate <=> ADP + D-Fructose 1,6-bisphosphate (R00756, EC 2.7.1.11). Catalysed by ATP-dependent phosphofructokinase / diphosphate-dependent phosphofructokinase: A9404_07330.
(4) D-Fructose 1,6-bisphosphate <=> Glycerone phosphate + D-Glyceraldehyde 3-phosphate (R01068, EC 4.1.2.13). Catalysed by fructose-bisphosphate aldolase, class II: A9404_07160.
(5) Glycerone phosphate <=> D-Glyceraldehyde 3-phosphate. D-Glyceraldehyde 3-phosphate <=> Glycerone phosphate (R01015, EC 5.3.1.1). Catalysed by triosephosphate isomerase (TIM): A9404_07065.
(6) D-Glyceraldehyde 3-phosphate <=> 3-Phospho-D-glyceroyl phosphate. D-Glyceraldehyde 3-phosphate + Orthophosphate + NAD+ <=> 3-Phospho-D-glyceroyl phosphate + NADH + H+ (R01061, EC 1.2.1.12). Catalysed by glyceraldehyde 3-phosphate dehydrogenase (phosphorylating): A9404_07175.
(7) 3-Phospho-D-glyceroyl phosphate <=> 3-Phospho-D-glycerate. ATP + 3-Phospho-D-glycerate <=> ADP + 3-Phospho-D-glyceroyl phosphate (R01512, EC 2.7.2.3). Catalysed by phosphoglycerate kinase: A9404_07170.
(8) 3-Phospho-D-glycerate <=> 2-Phospho-D-glycerate. 2-Phospho-D-glycerate <=> 3-Phospho-D-glycerate (R01518, EC 5.4.2.12). Catalysed by 2,3-bisphosphoglycerate-independent phosphoglycerate mutase: A9404_07680.
(9) 2-Phospho-D-glycerate <=> Phosphoenolpyruvate. 2-Phospho-D-glycerate <=> Phosphoenolpyruvate + H2O (R00658, EC 4.2.1.11). Catalysed by enolase 1/2/3: A9404_00675.
(10) Phosphoenolpyruvate => Pyruvate. ATP + Pyruvate <=> ADP + Phosphoenolpyruvate (R00200, EC 2.7.1.40). Catalysed by pyruvate kinase: A9404_05270, A9404_07165.

Reaction sequence 2:
(1) Pyruvate + Thiamin diphosphate => 2-(alpha-Hydroxyethyl)thiamine diphosphate. Pyruvate + Thiamin diphosphate <=> 2-(alpha-Hydroxyethyl)thiamine diphosphate + CO2 (R00014, EC 1.2.4.1). Catalysed by pyruvate dehydrogenase E1 component: A9404_03270.
(2) 2-(alpha-Hydroxyethyl)thiamine diphosphate + Enzyme N6-(lipoyl)lysine <=> [Dihydrolipoyllysine-residue acetyltransferase] S-acetyldihydrolipoyllysine + Thiamin diphosphate (R03270, EC 1.2.4.1). Catalysed by pyruvate dehydrogenase E1 component: A9404_03270.
(3) [Dihydrolipoyllysine-residue acetyltransferase] S-acetyldihydrolipoyllysine <=> Acetyl-CoA + Enzyme N6-(dihydrolipoyl)lysine. Acetyl-CoA + Enzyme N6-(dihydrolipoyl)lysine <=> CoA + [Dihydrolipoyllysine-residue acetyltransferase] S-acetyldihydrolipoyllysine (R02569, EC 2.3.1.12). Catalysed by pyruvate dehydrogenase E2 component (dihydrolipoyllysine-residue acetyltransferase): A9404_03275.
- Alternative to steps 1-3: Pyruvate => Acetyl-CoA. Pyruvate + CoA + NAD+ <=> Acetyl-CoA + CO2 + NADH + H+ (R00209, EC 1.2.1.104). Catalysed by pyruvate dehydrogenase E1 component: A9404_03270; dihydrolipoyl dehydrogenase: A9404_03280; pyruvate dehydrogenase E2 component (dihydrolipoyllysine-residue acetyltransferase): A9404_03275.
(4) Enzyme N6-(dihydrolipoyl)lysine <=> Enzyme N6-(lipoyl)lysine. Enzyme N6-(dihydrolipoyl)lysine + NAD+ <=> Enzyme N6-(lipoyl)lysine + NADH + H+ (R07618, EC 1.8.1.4). Catalysed by dihydrolipoyl dehydrogenase: A9404_03280.

Further reactions:
- D-Fructose 1,6-bisphosphate => D-Fructose 6-phosphate. D-Fructose 1,6-bisphosphate + H2O <=> D-Fructose 6-phosphate + Orthophosphate (R00762, EC 3.1.3.11). Catalysed by fructose-1,6-bisphosphatase I: A9404_07335.
- beta-D-Glucose => beta-D-Glucose 6-phosphate. ATP + beta-D-Glucose <=> ADP + beta-D-Glucose 6-phosphate (R01600, EC 2.7.1.2). Catalysed by glucokinase: A9404_05870.
- alpha-D-Glucose 6-phosphate <=> beta-D-Glucose 6-phosphate (R02739, EC 5.1.3.15, 5.3.1.9). Catalysed by glucose-6-phosphate 1-epimerase: A9404_07320; glucose-6-phosphate isomerase: A9404_01275.
- alpha-D-Glucose 6-phosphate <=> beta-D-Fructose 6-phosphate (R02740, EC 5.3.1.9). Catalysed by glucose-6-phosphate isomerase: A9404_01275.
- D-Fructose 6-phosphate <=> D-Fructose 1,6-bisphosphate. Diphosphate + D-Fructose 6-phosphate <=> Orthophosphate + D-Fructose 1,6-bisphosphate (R00764, EC 2.7.1.90). Catalysed by ATP-dependent phosphofructokinase / diphosphate-dependent phosphofructokinase: A9404_07330.
- Pyruvate <=> Phosphoenolpyruvate. ATP + Pyruvate + H2O <=> AMP + Phosphoenolpyruvate + Orthophosphate (R00199, EC 2.7.9.2). Catalysed by pyruvate, water dikinase: A9404_06475.
- Acetate => Acetyl-CoA. ATP + Acetate + CoA <=> AMP + Diphosphate + Acetyl-CoA (R00235, EC 6.2.1.1). Catalysed by acetyl-CoA synthetase: A9404_10865.
- Ethanol <=> Acetaldehyde. Ethanol + NADP+ <=> Acetaldehyde + NADPH + H+ (R00746, EC 1.1.1.2). Catalysed by alcohol dehydrogenase (NADP+): A9404_01395; alcohol/geraniol dehydrogenase (NADP+): A9404_00985.
- Ethanol <=> Acetaldehyde. Ethanol + NAD+ <=> Acetaldehyde + NADH + H+ (R00754, EC 1.1.1.1). Catalysed by S-(hydroxymethyl)glutathione dehydrogenase / alcohol dehydrogenase: A9404_02205.
- D-Glucose 1-phosphate <=> alpha-D-Glucose 6-phosphate (R00959, EC 5.4.2.2). Catalysed by phosphoglucomutase: A9404_06405.

The pathway described above: Glycolysis / Gluconeogenesis - Halothiobacillus diazotrophicus
KEGG pathway haz00010
Class: Metabolism > Carbohydrate metabolism

Modules complete in this genome:
- Glycolysis, core module involving three-carbon compounds (M00002)
- Glycolysis (Embden-Meyerhof pathway), glucose => pyruvate (M00001)
- Pyruvate oxidation, pyruvate => acetyl-CoA (M00307)
